Organism: Citrobacter koseri ATCC BAA-895. Proteins placed by automatic annotation (unreviewed entries).

Sub-pathway: D-glyceraldehyde 3-phosphate and pyruvate from 2-dehydro-3-deoxy-D-gluconate
Step 2 of 2: 2-dehydro-3-deoxy-phosphogluconate aldolase (EC 4.1.2.14); 2-dehydro-3-deoxy-phosphogluconate/2-dehydro-3-deoxy-6-phosphogalactonate aldolase (EC 4.1.2.55); (4S)-4-hydroxy-2-oxoglutarate aldolase (EC 4.1.3.42). Genes: CKO_01116 (A8AFJ6)
  2-dehydro-3-deoxy-6-phospho-D-gluconate = D-glyceraldehyde 3-phosphate + pyruvate [RHEA:17089]
  (4S)-4-hydroxy-2-oxoglutarate = glyoxylate + pyruvate [RHEA:35639]

Pathway: 2-dehydro-3-deoxy-D-gluconate degradation (carbohydrate acid metabolism) in Citrobacter koseri ATCC BAA-895.
